Pathway: Folate biosynthesis - Streptomyces thermocarboxydus K155
KEGG pathway sthc00790
Organism: Streptomyces thermocarboxydus K155
Derived from the reference map by orthology, which does not show that the pathway is active here.
Only part of this genome's gene assignments is listed here.
Class: Metabolism > Metabolism of cofactors and vitamins

[Reactions]
- 7,8-Dihydroneopterin => 6-(Hydroxymethyl)-7,8-dihydropterin. 7,8-Dihydroneopterin <=> Glycolaldehyde + 6-(Hydroxymethyl)-7,8-dihydropterin (R03504, EC 4.1.2.25). Catalysed by 7,8-dihydroneopterin aldolase/epimerase/oxygenase: folB (AY578_18055).
- 6-(Hydroxymethyl)-7,8-dihydropterin => 6-Hydroxymethyl-7,8-dihydropterin diphosphate. ATP + 6-(Hydroxymethyl)-7,8-dihydropterin <=> AMP + 6-Hydroxymethyl-7,8-dihydropterin diphosphate (R03503, EC 2.7.6.3). Catalysed by 2-amino-4-hydroxy-6-hydroxymethyldihydropteridine diphosphokinase: folK (AY578_18050).
- 6-(Hydroxymethyl)-7,8-dihydropterin => Dihydropteroate. 6-(Hydroxymethyl)-7,8-dihydropterin + 4-Aminobenzoate <=> Dihydropteroate + H2O (R03066, EC 2.5.1.15). Catalysed by dihydropteroate synthase: folP (AY578_18065).
- 6-Hydroxymethyl-7,8-dihydropterin diphosphate => Dihydropteroate. 6-Hydroxymethyl-7,8-dihydropterin diphosphate + 4-Aminobenzoate <=> Diphosphate + Dihydropteroate (R03067, EC 2.5.1.15). Catalysed by dihydropteroate synthase: folP.
- GTP => (8S)-3',8-Cyclo-7,8-dihydroguanosine 5'-triphosphate. GTP + S-Adenosyl-L-methionine + Reduced acceptor <=> (8S)-3',8-Cyclo-7,8-dihydroguanosine 5'-triphosphate + 5'-Deoxyadenosine + L-Methionine + Acceptor (R09394, EC 4.1.99.22). Catalysed by GTP 3',8-cyclase: moaA (AY578_06965).
- 7,8-Dihydroneopterin => 7,8-Dihydroxanthopterin. 7,8-Dihydroneopterin + Oxygen <=> 7,8-Dihydroxanthopterin + Formate + Glycolaldehyde (R11037, EC 1.13.11.81). Catalysed by 7,8-dihydroneopterin aldolase/epimerase/oxygenase: folB.
- 7,8-Dihydroneopterin <=> 7,8-Dihydromonapterin (R11073, EC 5.1.99.8). Catalysed by 7,8-dihydroneopterin aldolase/epimerase/oxygenase: folB.
